# Lipid metabolism > fatty acid biosynthesis > endoplasmic reticulum-localized fatty acid elongase (FAE) system > fatty acid elongation complex > 3-hydroxyacyl-CoA dehydratase (HCD)

Organism: Fragaria vesca
Source: MapMan bin assignment (PLAZA 5.0)

Genes assigned to this bin (1):
- FvH4_1g19690

Identifier: 5.1.6.1.2
Parent bin: Lipid metabolism > fatty acid biosynthesis > endoplasmic reticulum-localized fatty acid elongase (FAE) system > fatty acid elongation complex
